L-cysteine biosynthesis in Ideonella dechloratans

Class: Amino-acid biosynthesis. Proteins placed by automatic annotation (unreviewed entries).

Sub-pathway: L-cysteine from L-serine
Step 2 of 2: cysteine synthase (EC 2.5.1.47). Genes: cysK (F7Q92_01630, A0A643FIE5), cysM (F7Q92_02025, A0A643FJL5)
  O-acetyl-L-serine + hydrogen sulfide = L-cysteine + acetate [RHEA:14829]
